Aromatic Compounds Degradation, B Ketoadipate pathway in Clostridium hydrogeniformans DSM 21757
Subsystem of EMBL GEMs Clostridium hydrogeniformans DSM 21757, a genome-scale metabolic model of Clostridium hydrogeniformans DSM 21757. It holds 6 reactions and 1 gene.
The model file names no subsystems; reactions are grouped by the subsystem or pathway that their identifiers have in BiGG, VMH, KEGG or MetaCyc, so a group may be only a fragment of its pathway.

1. Dehydroshikimate dehydratase, EC 4.2.1.118
   3-Dehydroshikimate → H2O + 3,4-Dihydroxybenzoate  (cytosol)

2. Protocatechuate 3 4 dioxygenase, EC 1.13.11.3
   O2 + 3,4-Dihydroxybenzoate → 2 H+ + Cis,cis-Butadiene-1,2,4-tricarboxylate  (cytosol)

3. MUCCY kt, EC 5.5.1.2
   H+ + Cis,cis-Butadiene-1,2,4-tricarboxylate → 4-Carboxymuconolactone  (cytosol)

4. 4CMLCL kt, EC 4.1.1.44
   H+ + 4-Carboxymuconolactone → CO2 + 5-Oxo-4,5-dihydrofuran-2-acetate  (cytosol)

5. 3-oxoadipate enol-lactone hydrolase, EC 3.1.1.24
   H2O + 5-Oxo-4,5-dihydrofuran-2-acetate → H+ + 3-Oxoadipate  (cytosol)
   Genes: WP_027632054.1

6. 3-oxoadipate CoA-transferase, EC 2.8.3.6
   Succinyl-CoA + 3-Oxoadipate → 3-Oxoadipyl-CoA + Succinate  (cytosol)